Lipid IV(A) biosynthesis in Desulfamplus magnetovallimortis

Class: Glycolipid biosynthesis. Proteins placed by automatic annotation (unreviewed entries).

Sub-pathway: lipid IV(A) from (3R)-3-hydroxytetradecanoyl-[acyl-carrier-protein] and UDP-N-acetyl-alpha-D-glucosamine
Step 1 of 6: acyl-[acyl-carrier-protein]--UDP-N-acetylglucosamine O-acyltransferase (EC 2.3.1.129). Genes: lpxA (MTBBW1_1010007, A0A1W1H4Q9)
  a (3R)-hydroxyacyl-[ACP] + UDP-N-acetyl-alpha-D-glucosamine = a UDP-3-O-[(3R)-3-hydroxyacyl]-N-acetyl-alpha-D-glucosamine + holo-[ACP] [RHEA:67812]
Step 2 of 6: UDP-3-O-acyl-N-acetylglucosamine deacetylase (EC 3.5.1.108). Genes: lpxC (MTBBW1_1300028, A0A1W1H7D5)
  a UDP-3-O-[(3R)-3-hydroxyacyl]-N-acetyl-alpha-D-glucosamine + H2O = a UDP-3-O-[(3R)-3-hydroxyacyl]-alpha-D-glucosamine + acetate [RHEA:67816]
Step 6 of 6: tetraacyldisaccharide 4'-kinase (EC 2.7.1.130). Genes: lpxK (MTBBW1_150018, A0A1W1H8E1)
  a lipid A disaccharide + ATP = a lipid IVA + ADP + H(+) [RHEA:67840]
